Valine, leucine, and isoleucine metabolism in Chlamydia trachomatis 434 Bu
Subsystem of EMBL GEMs Chlamydia trachomatis 434 Bu, a genome-scale metabolic model of Chlamydia trachomatis 434 Bu. It holds 3 reactions and 2 genes.
The model file names no subsystems; reactions are grouped by the subsystem or pathway that their identifiers have in BiGG, VMH, KEGG or MetaCyc, so a group may be only a fragment of its pathway.

reaction | equation | compartment | EC | gene rule | PMID
Valine dehydrogenase | H2O + NAD+ + L-Valine <=> 3-Methyl-2-oxobutanoate + H+ + NADH + Ammonium | cytosol | 1.4.1.23, 1.4.1.9 | YP_001654233.1 | -
Leucine transaminase (irreversible) | 4-Methyl-2-oxopentanoate + L-Glutamate => 2-Oxoglutarate + L-Leucine | cytosol | 2.6.1.67 | YP_001654096.1 | -
L leucine dehydrogenase | H2O + L-Leucine + NAD+ <=> 4-Methyl-2-oxopentanoate + H+ + NADH + Ammonium | cytosol | 1.4.1.9 | YP_001654233.1 | -